A KEGG organism pathway
Organism: Prodigiosinella aquatilis (Prokaryotes > Bacteria > Enterobacteria > Prodigiosinella)
The steps and any description are KEGG's general ones. This genome's genes are matched to them by orthology.

[Reaction sequence 1]
(1) Choline => Betaine aldehyde. Choline + Acceptor <=> Betaine aldehyde + Reduced acceptor (R01025, EC 1.1.99.1). Catalysed by choline dehydrogenase: betA (PCO85_13485).
(2) Betaine aldehyde => Betaine. Betaine aldehyde + NAD+ + H2O <=> Betaine + NADH + 2 H+ (R02565, EC 1.2.1.8). Catalysed by betaine-aldehyde dehydrogenase: betB (PCO85_13480). Alternatively: Betaine aldehyde + NADP+ + H2O <=> Betaine + NADPH + 2 H+ (R02566, EC 1.2.1.8). Catalysed by betaine-aldehyde dehydrogenase: betB.

[Reaction sequence 2 (genes listed for only part of it)]
(1) Tetrahydrofolate <=> 5,10-Methylenetetrahydrofolate. 5,10-Methylenetetrahydrofolate + Glycine + H2O <=> Tetrahydrofolate + L-Serine (R00945, EC 2.1.2.1). Catalysed by glycine hydroxymethyltransferase: glyA (PCO85_16585).
(2) 5,10-Methylenetetrahydrofolate <=> 5,10-Methenyltetrahydrofolate. 5,10-Methylenetetrahydrofolate + NADP+ <=> 5,10-Methenyltetrahydrofolate + NADPH (R01220, EC 1.5.1.5). Catalysed by methylenetetrahydrofolate dehydrogenase (NADP+) / methenyltetrahydrofolate cyclohydrolase: folD (PCO85_15785).
(3) 5,10-Methenyltetrahydrofolate <=> 10-Formyltetrahydrofolate. 5,10-Methenyltetrahydrofolate + H2O <=> 10-Formyltetrahydrofolate + H+ (R01655, EC 3.5.4.9). Catalysed by methylenetetrahydrofolate dehydrogenase (NADP+) / methenyltetrahydrofolate cyclohydrolase: folD.
(4) 10-Formyltetrahydrofolate <=> Tetrahydrofolate. Reaction R00943. No gene is listed for this step.

[Further reactions]
  L-Methionine => S-Adenosyl-L-methionine. Orthophosphate + Diphosphate + S-Adenosyl-L-methionine <=> ATP + L-Methionine + H2O (R00177, EC 2.5.1.6). Catalysed by S-adenosylmethionine synthetase: metK (PCO85_19885).
  5-Methyltetrahydrofolate <=> Tetrahydrofolate. 5-Methyltetrahydrofolate + L-Homocysteine <=> Tetrahydrofolate + L-Methionine (R00946, EC 2.1.1.13). Catalysed by 5-methyltetrahydrofolate--homocysteine methyltransferase: metH (PCO85_20590).
  Tetrahydrofolate <=> 5,10-Methylenetetrahydrofolate. [Protein]-S8-aminomethyldihydrolipoyllysine + Tetrahydrofolate <=> Dihydrolipoylprotein + 5,10-Methylenetetrahydrofolate + Ammonia (R04125, EC 2.1.2.10). Catalysed by glycine cleavage system T protein (aminomethyltransferase): gcvT (PCO85_03650).
  5,10-Methylenetetrahydrofolate <=> Dihydrofolate. dUMP + 5,10-Methylenetetrahydrofolate <=> Dihydrofolate + dTMP (R02101, EC 2.1.1.45). Catalysed by thymidylate synthase: thyA (PCO85_05835), PCO85_07925, PCO85_21555.
  Dihydrofolate <=> Tetrahydrofolate. Tetrahydrofolate + NAD+ <=> Dihydrofolate + NADH + H+ (R00936, EC 1.5.1.3). Catalysed by dihydrofolate reductase: folA (PCO85_19615); dihydromonapterin reductase / dihydrofolate reductase: folM (PCO85_11955).
  Dihydrofolate <=> Tetrahydrofolate. Tetrahydrofolate + NADP+ <=> Dihydrofolate + NADPH + H+ (R00939, EC 1.5.1.3). Catalysed by dihydrofolate reductase: folA; dihydromonapterin reductase / dihydrofolate reductase: folM.
  5,10-Methylenetetrahydrofolate => 5-Methyltetrahydrofolate. 5-Methyltetrahydrofolate + NAD+ <=> 5,10-Methylenetetrahydrofolate + NADH + H+ (R07168, EC 1.5.1.54). Catalysed by methylenetetrahydrofolate reductase (NADH): metF (PCO85_21865).
  5,10-Methenyltetrahydrofolate => Folinic acid. Folinic acid <=> 5,10-Methenyltetrahydrofolate + H2O (R02300, EC 2.1.2.10). Catalysed by glycine cleavage system T protein (aminomethyltransferase): gcvT.
  Folinic acid => 5,10-Methenyltetrahydrofolate. ATP + Folinic acid + H+ <=> ADP + Orthophosphate + 5,10-Methenyltetrahydrofolate (R02301, EC 6.3.3.2). Catalysed by 5-formyltetrahydrofolate cyclo-ligase: PCO85_02575.
  5,10-Methenyltetrahydrofolate => Tetrahydrofolate. 5'-Phosphoribosylglycinamide + 5,10-Methenyltetrahydrofolate + H2O <=> 5'-Phosphoribosyl-N-formylglycinamide + Tetrahydrofolate (R04326, EC 2.1.2.2). Catalysed by phosphoribosylglycinamide formyltransferase 1: purN (PCO85_06870).
  10-Formyltetrahydrofolate => Tetrahydrofolate. 10-Formyltetrahydrofolate + H2O <=> Formate + Tetrahydrofolate (R00944, EC 3.5.1.10). Catalysed by formyltetrahydrofolate deformylase: purU (PCO85_10640).
  10-Formyltetrahydrofolate <=> Tetrahydrofolate. 10-Formyltetrahydrofolate + 5'-Phosphoribosylglycinamide <=> Tetrahydrofolate + 5'-Phosphoribosyl-N-formylglycinamide (R04325, EC 2.1.2.2). Catalysed by phosphoribosylglycinamide formyltransferase 1: purN.
  10-Formyltetrahydrofolate <=> Tetrahydrofolate. 10-Formyltetrahydrofolate + 1-(5'-Phosphoribosyl)-5-amino-4-imidazolecarboxamide <=> Tetrahydrofolate + 1-(5'-Phosphoribosyl)-5-formamido-4-imidazolecarboxamide (R04560, EC 2.1.2.3). Catalysed by phosphoribosylaminoimidazolecarboxamide formyltransferase / IMP cyclohydrolase: purH (PCO85_01485).
  Folate => Tetrahydrofolate. Tetrahydrofolate + 2 NAD+ <=> Folate + 2 NADH + 2 H+ (R00937, EC 1.5.1.3). Catalysed by dihydrofolate reductase: folA.
  Folate => Tetrahydrofolate. Tetrahydrofolate + 2 NADP+ <=> Folate + 2 NADPH + 2 H+ (R00940, EC 1.5.1.3). Catalysed by dihydrofolate reductase: folA.
  Folate <=> Dihydrofolate. Dihydrofolate + NAD+ <=> Folate + NADH + H+ (R02235, EC 1.5.1.3). Catalysed by dihydrofolate reductase: folA.
  Folate <=> Dihydrofolate. Dihydrofolate + NADP+ <=> Folate + NADPH + H+ (R02236, EC 1.5.1.3). Catalysed by dihydrofolate reductase: folA.

[Other genes on the map]
  gcvP (PCO85_03660): aminomethyl-transferring glycine dehydrogenase [K00281; EC 1.4.4.2]
  lpdA (PCO85_19250): dihydrolipoyl dehydrogenase [K00382; EC 1.8.1.4]
  gcvH (PCO85_03655): glycine cleavage system protein GcvH [K02437]

The pathway described above: One carbon pool by folate - Prodigiosinella aquatilis
KEGG pathway prod00670
Class: Metabolism > Metabolism of cofactors and vitamins

[Modules complete in this genome]
  Tetrahydrofolate biosynthesis, GTP => THF (M00126)
  Betaine biosynthesis, choline => betaine (M00555)
  Glycine cleavage system (M00621)
